Pathway: Hippo signaling pathway - fly - Drosophila mojavensis
KEGG pathway dmo04391
Organism: Drosophila mojavensis (Eukaryotes > Animals > Insects > Diptera)
Projected from a reference pathway through KEGG orthologs, so not all of it need apply to this organism.
Class: Environmental Information Processing > Signal transduction

Hippo signaling is an evolutionarily conserved signaling pathway that controls organ size during development from flies to humans. The core of the drosophila pathway is a kinase cascade consisting of four proteins including Hippo, Salvador, Warts and Mats. Upon activation by stimuli such as high cell density in cell culture, the Hippo pathway kinase cascade phosphorylates and inhibits the transcriptional co-activator Yorkie, thereby promoting cell apoptosis and restricting organ size overgrowth. When the Hippo pathway is inactivated, Yorkie translocates into the nucleus to bind to transcriptional factors to promote cell growth and proliferation.

## Interactions and regulation (reference wiring, genes placed by orthology)
Dmoj_GI20109 [FJX1] inhibits Dmoj_GI18019 [DCHS1_2].
Dmoj_GI18019 [DCHS1_2] binds Dmoj_GI16125 [FAT4].
Dmoj_GI10441 [CSNK1E] activates Dmoj_GI16125 [FAT4] by phosphorylation.
Dmoj_GI20400 [LIX1L] activates Dmoj_GI16125 [FAT4].
Dmoj_GI12899 [RERE] binds Dmoj_GI16125 [FAT4].
Dmoj_GI20109 [FJX1] activates Dmoj_GI16125 [FAT4].

## Genes
Dmoj_GI20400: uncharacterized protein [K16673]
Dmoj_GI20109: uncharacterized protein [K16674]
Dmoj_GI18019: uncharacterized protein [K16507]
Dmoj_GI16125: uncharacterized protein [K16669]
Dmoj_GI10441: uncharacterized protein [K08960; EC 2.7.11.1]
Dmoj_GI12899: uncharacterized protein [K05628]
Dmoj_GI12340: uncharacterized protein [K16675; EC 2.3.1.225]
Dmoj_GI14099: uncharacterized protein, isoform
Dmoj_GI10421: uncharacterized protein, isoform
Dmoj_GI16268: uncharacterized protein, isoform
Dmoj_GI20886: uncharacterized protein [K06069; EC 2.7.11.13]
